Pathway: Ubiquinone and other terpenoid-quinone biosynthesis - Sclerotinia sclerotiorum
KEGG pathway ssl00130
Organism: Sclerotinia sclerotiorum (Eukaryotes > Fungi > Ascomycetes > Leotiomycetes)
Derived from the reference map by orthology, which does not show that the pathway is active here.
Class: Metabolism > Metabolism of cofactors and vitamins

Ubiquinone (UQ), also called coenzyme Q, and plastoquinone (PQ) are electron carriers in oxidative phosphorylation and photosynthesis, respectively. The quinoid nucleus of ubiquinone is derived from the shikimate pathway; 4-hydroxybenzoate is directly formed from chorismate in bacteria, while it can be formed from either chorismate or tyrosine in yeast. The following biosynthesis of terpenoid moiety involves reactions of prenylation, decarboxylation, and three hydroxylations alternating with three methylations. The order of these reactions are somewhat different between bacteria and yeast. Phylloquinone (vitamin K1), menaquinone (vitamin K2), and tocopherol (vitamin E) are fat-soluble vitamins. Phylloquinone is a compound present in all photosynthetic plants serving as a cofactor for photosystem I-mediated electron transport. Menaquinone is an obligatory component of the electron-transfer pathway in bacteria.

Ubiquinone biosynthesis, eukaryotes, 4-hydroxybenzoate + polyprenyl-PP => ubiquinone (module M00128, complete in this genome):
(1) 4-Hydroxybenzoate + all-trans-Polyprenyl diphosphate => 4-Hydroxy-3-polyprenylbenzoate. all-trans-Polyprenyl diphosphate + 4-Hydroxybenzoate <=> 4-Hydroxy-3-polyprenylbenzoate + Diphosphate (R05000, EC 2.5.1.39). Catalysed by 4-hydroxybenzoate polyprenyltransferase: SS1G_06055, SS1G_09724, SS1G_10405.
(2) 4-Hydroxy-3-polyprenylbenzoate => 3,4-Dihydroxy-5-polyprenylbenzoate. 4-Hydroxy-3-polyprenylbenzoate + 2 Reduced [2Fe-2S] ferredoxin + Oxygen + 2 H+ <=> 3,4-Dihydroxy-5-polyprenylbenzoate + 2 Oxidized [2Fe-2S] ferredoxin + H2O (R08770, EC 1.14.15.45). Catalysed by 4-hydroxy-3-polyprenylbenzoate 5-hydroxylase / 2-methoxy-6-polyprenylphenol 4-hydroxylase: SS1G_10019.
(3) 3,4-Dihydroxy-5-polyprenylbenzoate => 3-Methoxy-4-hydroxy-5-polyprenylbenzoate. 3,4-Dihydroxy-5-polyprenylbenzoate + S-Adenosyl-L-methionine <=> 3-Methoxy-4-hydroxy-5-polyprenylbenzoate + S-Adenosyl-L-homocysteine (R08771, EC 2.1.1.114). Catalysed by polyprenyldihydroxybenzoate methyltransferase / 3-demethylubiquinol 3-O-methyltransferase: SS1G_11371.
(4) 3-Methoxy-4-hydroxy-5-polyprenylbenzoate => 2-Polyprenyl-6-methoxyphenol. 3-Methoxy-4-hydroxy-5-polyprenylbenzoate <=> 2-Polyprenyl-6-methoxyphenol + CO2 (R08772, EC 4.1.1.130). Catalysed by 4-hydroxy-3-methoxy-5-polyprenylbenzoate decarboxylase: SS1G_13168.
(5) 2-Polyprenyl-6-methoxyphenol => 2-Methoxy-6-all-trans-polyprenyl-1,4-benzoquinol. 2-Polyprenyl-6-methoxyphenol + 2 Reduced [2Fe-2S] ferredoxin + Oxygen + 2 H+ <=> 2-Methoxy-6-all-trans-polyprenyl-1,4-benzoquinol + 2 Oxidized [2Fe-2S] ferredoxin + H2O (R13426, EC 1.14.15.46). Catalysed by 4-hydroxy-3-polyprenylbenzoate 5-hydroxylase / 2-methoxy-6-polyprenylphenol 4-hydroxylase: SS1G_10019.
(6) 2-Methoxy-6-all-trans-polyprenyl-1,4-benzoquinol => 5-Methoxy-2-methyl-3-(all-trans-polyprenyl)benzene-1,4-diol. S-Adenosyl-L-methionine + 2-Methoxy-6-all-trans-polyprenyl-1,4-benzoquinol <=> S-Adenosyl-L-homocysteine + 5-Methoxy-2-methyl-3-(all-trans-polyprenyl)benzene-1,4-diol (R09737, EC 2.1.1.201). Catalysed by 2-methoxy-6-polyprenyl-1,4-benzoquinol methylase: SS1G_02217.
(7) 5-Methoxy-2-methyl-3-(all-trans-polyprenyl)benzene-1,4-diol <=> 2-Polyprenyl-3-methyl-6-methoxy-1,4-benzoquinone. Reaction R13456. No gene is listed for this step.
(8) 2-Polyprenyl-3-methyl-6-methoxy-1,4-benzoquinone => 2-Polyprenyl-3-methyl-5-hydroxy-6-methoxy-1,4-benzoquinone. 2-Polyprenyl-3-methyl-6-methoxy-1,4-benzoquinone + NADH + Oxygen <=> 2-Polyprenyl-3-methyl-5-hydroxy-6-methoxy-1,4-benzoquinone + NAD+ + H2O (R13408, EC 1.14.13.253). Catalysed by 3-demethoxyubiquinone 3-hydroxylase (NADH): SS1G_04965.
(9) 2-Polyprenyl-3-methyl-5-hydroxy-6-methoxy-1,4-benzoquinone <=> Ubiquinone. 2-Polyprenyl-3-methyl-5-hydroxy-6-methoxy-1,4-benzoquinone + S-Adenosyl-L-methionine <=> Ubiquinone + S-Adenosyl-L-homocysteine (R08781, EC 2.1.1.64). Catalysed by polyprenyldihydroxybenzoate methyltransferase / 3-demethylubiquinol 3-O-methyltransferase: SS1G_11371.

Further reactions:
- Phylloquinone => Phylloquinol. Phylloquinone + NADH + H+ <=> Phylloquinol + NAD+ (R03816, EC 1.6.5.2). Catalysed by NAD(P)H dehydrogenase (quinone): SS1G_14285.
- Menaquinone => Menaquinol. Menaquinone + H+ + NADH <=> Menaquinol + NAD+ (R02964, EC 1.6.5.2). Catalysed by NAD(P)H dehydrogenase (quinone): SS1G_14285.
- L-Tyrosine => 3-(4-Hydroxyphenyl)pyruvate. L-Tyrosine + 2-Oxoglutarate <=> 3-(4-Hydroxyphenyl)pyruvate + L-Glutamate (R00734, EC 2.6.1.5, 2.6.1.57). Catalysed by aromatic amino acid aminotransferase I / 2-aminoadipate transaminase: SS1G_10035.
- 3-(4-Hydroxyphenyl)pyruvate => Homogentisate. 3-(4-Hydroxyphenyl)pyruvate + Oxygen <=> Homogentisate + CO2 (R02521, EC 1.13.11.27). Catalysed by 4-hydroxyphenylpyruvate dioxygenase: SS1G_07630.
- 4-Coumarate => p-Coumaroyl-CoA. ATP + 4-Coumarate + CoA <=> AMP + Diphosphate + p-Coumaroyl-CoA (R01616, EC 6.2.1.12). Catalysed by 4-coumarate--CoA ligase: SS1G_09295.
- 2-Hexaprenyl-3-methyl-5-hydroxy-6-methoxy-1,4-benzoquinone => Ubiquinone. 2-Hexaprenyl-3-methyl-5-hydroxy-6-methoxy-1,4-benzoquinone + S-Adenosyl-L-methionine <=> Ubiquinone-6 + S-Adenosyl-L-homocysteine (R02175, EC 2.1.1.64). Catalysed by polyprenyldihydroxybenzoate methyltransferase / 3-demethylubiquinol 3-O-methyltransferase: SS1G_11371.
- S-Adenosyl-L-methionine + 3-Demethylubiquinone-9 <=> S-Adenosyl-L-homocysteine + Ubiquinone-9 (R07235, EC 2.1.1.64). Catalysed by polyprenyldihydroxybenzoate methyltransferase / 3-demethylubiquinol 3-O-methyltransferase: SS1G_11371.
- 2-Polyprenyl-6-methoxyphenol + Oxygen <=> 2-Polyprenyl-6-methoxy-1,4-benzoquinone + H2O (R08773, EC 1.14.13.-). Catalysed by 4-hydroxy-3-polyprenylbenzoate 5-hydroxylase / 2-methoxy-6-polyprenylphenol 4-hydroxylase: SS1G_10019.
- 2-Polyprenyl-6-methoxy-1,4-benzoquinone + S-Adenosyl-L-methionine <=> 2-Polyprenyl-3-methyl-6-methoxy-1,4-benzoquinone + S-Adenosyl-L-homocysteine (R08774). Catalysed by 2-methoxy-6-polyprenyl-1,4-benzoquinol methylase: SS1G_02217.

Compounds on the reference map, across all species:
L-Tyrosine; 4-Hydroxybenzoate; p-Coumaroyl-CoA; Chorismate; Geranyl diphosphate; Geranylgeranyl diphosphate; Ubiquinol; Ubiquinone; trans-Cinnamate; Homogentisate; 4-Coumarate; Menaquinone; Isochorismate; 3-(4-Hydroxyphenyl)pyruvate; Phylloquinone; alpha-Tocopherol; gamma-Tocopherol; 2-Succinylbenzoate; 4-Hydroxybenzoyl-CoA; 2-Succinylbenzoyl-CoA; Phylloquinol; 1,4-Dihydroxy-2-naphthoate; (R)-3-(4-Hydroxyphenyl)lactate; 4-(beta-D-Glucosyloxy)benzoate; all-trans-Nonaprenyl diphosphate; Phytyl diphosphate; 2-Polyprenylphenol; (1R,6R)-6-Hydroxy-2-succinylcyclohexa-2,4-diene-1-carboxylate; Menaquinol; all-trans-Polyprenyl diphosphate; 4-Hydroxy-3-polyprenylbenzoate; Vitamin K1 epoxide; Spirodilactone; Geranylhydroquinone; 2-Phytyl-1,4-naphthoquinone; delta-Tocopherol; beta-Tocopherol; alpha-Tocotrienol; beta-Tocotrienol; gamma-Tocotrienol; delta-Tocotrienol; 1,4-Dihydroxy-2-naphthoyl-CoA; 2-Methyl-6-phytylquinol; 2,3-Dimethyl-5-phytylquinol; 2-Succinyl-5-enolpyruvyl-6-hydroxy-3-cyclohexene-1-carboxylate; Plastoquinol-9; Futalosine; Dehypoxanthine futalosine; Cyclic dehypoxanthine futalosine; 1,4-Dihydroxy-6-naphthoate; Shikonin; 2-Polyprenyl-6-hydroxyphenol; 2-Polyprenyl-6-methoxyphenol; 3,4-Dihydroxy-5-polyprenylbenzoate; 3-Methoxy-4-hydroxy-5-polyprenylbenzoate; 2-Polyprenyl-3-methyl-6-methoxy-1,4-benzoquinone; 2-Polyprenyl-3-methyl-5-hydroxy-6-methoxy-1,4-benzoquinone; 2-Methyl-6-solanyl-1,4-benzoquinol; Geranyl-hydroxybenzoate; 3''-Hydroxy-geranylhydroquinone; Deoxyshikonin; Dihydroechinofuran; Dihydroshikonofuran; Demethylmenaquinol; 2-Methoxy-6-all-trans-polyprenyl-1,4-benzoquinol; 5-Methoxy-2-methyl-3-(all-trans-polyprenyl)benzene-1,4-diol; 2,3-Epoxymenaquinone; 6-Geranylgeranyl-2-methylbenzene-1,4-diol; 6-Geranylgeranyl-2,3-dimethylbenzene-1,4-diol; 3-[(1-Carboxyvinyl)oxy]benzoate; 6-Amino-6-deoxyfutalosine; Demethylphylloquinol; 3-Demethylubiquinol; 2-Carboxy-1,4-naphthoquinone

Modules complete in this genome:
- Ubiquinone biosynthesis, eukaryotes, 4-hydroxybenzoate + polyprenyl-PP => ubiquinone (M00128)

Related pathways:
- Oxidative phosphorylation; Phenylalanine, tyrosine and tryptophan biosynthesis; Terpenoid backbone biosynthesis
